Organism: Triticum turgidum
Source: MapMan bin assignment (PLAZA 5.0)

Genes assigned to this bin (3):
- TRITD6Av1G219960
- TRITD6Bv1G220480
- TRITD6Bv1G221900

MapMan bin: Secondary metabolism > terpenoids > carotenoid biosynthesis > xanthophylls > carotenoid hydroxylase activities > carotenoid beta-ring hydroxylase (LUT5)
Identifier: 9.1.6.2.1.2
Parent bin: Secondary metabolism > terpenoids > carotenoid biosynthesis > xanthophylls > carotenoid hydroxylase activities
